Photosynthesis > calvin cycle > ribulose-1,5-bisphosphat carboxylase/oxygenase (RuBisCo) activity > RuBisCo assembly > CPN60 chaperonin heterodimer
Spirodela polyrhiza, MapMan bin assignment (PLAZA 5.0)

Identifier: 1.2.1.2.1
Parent bin: Photosynthesis > calvin cycle > ribulose-1,5-bisphosphat carboxylase/oxygenase (RuBisCo) activity > RuBisCo assembly
Child terms with annotated genes: Photosynthesis > calvin cycle > ribulose-1,5-bisphosphat carboxylase/oxygenase (RuBisCo) activity > RuBisCo assembly > CPN60 chaperonin heterodimer > subunit alpha (4); Photosynthesis > calvin cycle > ribulose-1,5-bisphosphat carboxylase/oxygenase (RuBisCo) activity > RuBisCo assembly > CPN60 chaperonin heterodimer > subunit beta (2)

Photosynthesis > calvin cycle > ribulose-1,5-bisphosphat carboxylase/oxygenase (RuBisCo) activity > RuBisCo assembly > CPN60 chaperonin heterodimer > subunit alpha (4):
Spipo16G0039200 Spipo17G0043100 Spipo1G0025400 Spipo5G0039700

Photosynthesis > calvin cycle > ribulose-1,5-bisphosphat carboxylase/oxygenase (RuBisCo) activity > RuBisCo assembly > CPN60 chaperonin heterodimer > subunit beta (2):
Spipo12G0014200, Spipo5G0043900
